Organism: Brassica rapa
Source: PlantRegMap
Method: promoter motif matches that lie in conserved elements or pass the FunTFBS conservation filter

Targets with a functional binding site (FunTFBS) (15):
LOC103846448, LOC103848817, LOC103851302, LOC103853791, LOC103855966, LOC103857264, LOC103857387, LOC103858412, LOC103858456, LOC103858685, LOC103865489, LOC103866438, LOC103866497, LOC103869342, LOC103874046

Targets with a motif in a conserved element (74):
LOC103875105, LOC103829940, LOC103862430, LOC103831267, LOC103837396, LOC103833165, LOC103853033, LOC103837000, LOC103856888, LOC103844652, LOC103861031, LOC103853608, LOC103869665, LOC103841183, LOC103870202, LOC103837395, LOC103860058, LOC103831371, LOC103831816, LOC103864017, LOC103865280, LOC103832091, LOC103832202, LOC103843849, LOC103857399,
LOC103871975, LOC103839174, TRNAQ-CUG, LOC103872348, LOC103845619, LOC103830109, LOC103836548, LOC103838228, LOC103861525, LOC103837200, LOC103867738, LOC103874453, LOC103865127, LOC103836859, LOC103850852, LOC103859846, LOC103860152, LOC103827928, LOC103860009, LOC103851691, LOC103863397, LOC103865504, LOC103870681, LOC103846962, LOC103829831,
LOC103863903, LOC103829556, LOC103862591, LOC103858440, LOC103868112, LOC103865498, LOC103852513, LOC103828715, LOC103839755, LOC103849707, LOC103844355, LOC103866398, LOC103836860, LOC103852580, LOC103871792, LOC103838211, LOC103830782, LOC103851107, LOC103854373, LOC103857860, LOC103831786, LOC103862510, LOC103831234, LOC103870501

Regulon: LOC103850086 targets
